A KEGG organism pathway
Organism: Sus scrofa (pig) (Eukaryotes > Animals > Mammals > Artiodactyla)
Genes are placed on KEGG's reference pathway by orthology. The organism may not use every step.

Interactions and regulation (reference wiring, genes placed by orthology)
* Key: -> activation, -| inhibition, => induced expression, =| repressed expression, --- binding, -+- dissociation, ..> indirect effect, -/- lost interaction, ... state change.
* MDM2 -| TP53
* EP300/CREBBP -| TP53
* PSMC1 -| RB1

Genes
* PKM (100158154): pyruvate kinase PKM isoform X8 [K00873; EC 2.7.1.40]
* PIK3CD (100518131): phosphatidylinositol 4,5-bisphosphate 3-kinase catalytic subunit delta isoform isoform X1 [K00922; EC 2.7.1.153]
* PIK3CA (100621789): phosphatidylinositol 4,5-bisphosphate 3-kinase catalytic subunit alpha isoform [K00922; EC 2.7.1.153]
* PIK3CB (100622559): phosphatidylinositol 4,5-bisphosphate 3-kinase catalytic subunit beta isoform isoform X1 [K00922; EC 2.7.1.153]
* PIK3CG (396979): phosphatidylinositol 4,5-bisphosphate 3-kinase catalytic subunit gamma isoform [K00922; EC 2.7.1.153]
* CDK1 (100155762): cyclin-dependent kinase 1 [K02087; EC 2.7.11.22, 2.7.11.23]
* CDK4 (100144492): cyclin-dependent kinase 4 [K02089; EC 2.7.11.22]
* ATP6V0D2 (100521494): V-type proton ATPase subunit d 2 [K02146]
* ATP6V0D1 (100525048): V-type proton ATPase subunit d 1 [K02146]
* BAD (100521065): LOW QUALITY PROTEIN: bcl2-associated agonist of cell death [K02158]
* BAX (396633): apoptosis regulator BAX isoform X1 [K02159]
* CASP3 (397244): caspase-3 [K02187; EC 3.4.22.56]
* CDK2 (100154715): cyclin-dependent kinase 2 [K02206; EC 2.7.11.22]
* CHEK1 (100511709): checkpoint kinase 1 [K02216; EC 2.7.11.1]
* POLB (100526021): LOW QUALITY PROTEIN: DNA polymerase beta [K02330; EC 2.7.7.7, 4.2.99.-]
* NFKB1 (751869): nuclear factor NF-kappa-B p105 subunit [K02580]
* PIK3R3 (100511937): phosphatidylinositol 3-kinase regulatory subunit gamma isoform X1 [K02649]
* PIK3R1 (100623707): phosphatidylinositol 3-kinase regulatory subunit alpha isoform X2 [K02649]
* PIK3R2 (100739510): phosphatidylinositol 3-kinase regulatory subunit beta [K02649]
* PIK3R5 (396851): phosphoinositide 3-kinase regulatory subunit 5 [K02649]
* HRAS (110259208): GTPase HRas isoform X1 [K02833]
* PSMC1 (100155274): 26S protease regulatory subunit 4 [K03062]
* TBP (100125545): TATA-box-binding protein [K03120]
* TBPL2 (100154426): TATA box-binding protein-like protein 2 isoform X6 [K03120]
* TBPL1 (100517563): TATA box-binding protein-like protein 1 [K03120]
* TBP (110259740): TATA-box-binding protein [K03120]
* GTF2A1 (100154605): transcription initiation factor IIA subunit 1 [K03122]
* GTF2A1L (100519953): TFIIA-alpha and beta-like factor isoform X1 [K03122]
* GTF2A2 (100521701): transcription initiation factor IIA subunit 2 [K03123]
* GTF2B (100155974): transcription initiation factor IIB [K03124]
* GTF2E1 (100624061): general transcription factor IIE subunit 1 [K03136]
* GTF2E2 (100513628): transcription initiation factor IIE subunit beta [K03137]
* GTF2H1 (100525504): general transcription factor IIH subunit 1 [K03141]
* GTF2H2C (100625544): general transcription factor IIH subunit 2 [K03142]
* GTF2H3 (100152121): general transcription factor IIH subunit 3 isoform X1 [K03143]
* GTF2H4 (100144458): general transcription factor IIH subunit 4 [K03144]
* LTBR (100520196): tumor necrosis factor receptor superfamily member 3 precursor [K03159]
* TRADD (100620340): tumor necrosis factor receptor type 1-associated DEATH domain protein [K03171]
* TRAF1 (100627029): TNF receptor-associated factor 1 [K03172]
* TRAF2 (100513840): TNF receptor-associated factor 2 [K03173; EC 2.3.2.27]
* TRAF3 (100156979): TNF receptor-associated factor 3 isoform X1 [K03174]
* CDC20 (397379): cell division cycle 20 homolog (S. cerevisiae) [K03363]
* SKP2 (100329128): S-phase kinase-associated protein 2 [K03875]
* C3 (397072): complement C3 precursor [K03990]
* CCR3 (414373): C-C chemokine receptor type 3 [K04178]
* CCR4 (100623410): C-C chemokine receptor type 4 [K04179]
* CCR5 (414371): C-C chemokine receptor type 5 [K04180]
* CCR8 (100622393): C-C chemokine receptor type 8 isoform X1 [K04183]
* PRKACB (100623628): cAMP-dependent protein kinase catalytic subunit beta isoform X1 [K04345; EC 2.7.11.11]
* PRKACA (397652): cAMP-dependent protein kinase catalytic subunit alpha isoform X1 [K04345; EC 2.7.11.11]
* GRB2 (100192436): growth factor receptor-bound protein 2 [K04364]
* MAPK1 (100153927): mitogen-activated protein kinase 1 [K04371; EC 2.7.11.24]
* MAPK3 (445013): mitogen-activated protein kinase 3 [K04371; EC 2.7.11.24]
* ATF4 (100144302): cyclic AMP-dependent transcription factor ATF-4 [K04374]
* SRF (100155958): serum response factor [K04378]
* RAC1 (100627149): ras-related C3 botulinum toxin substrate 1 [K04392]
* CDC42 (780428): cell division control protein 42 homolog [K04393]
* CASP8 (595105): caspase-8 [K04398; EC 3.4.22.61]
* MAPKAPK2 (100521986): LOW QUALITY PROTEIN: MAP kinase-activated protein kinase 2 [K04443; EC 2.7.11.1]
* JUN (396913): transcription factor AP-1 [K04448]
* ATF2 (100513441): cyclic AMP-dependent transcription factor ATF-2 isoform X1 [K04450]
* TP53 (397276): cellular tumor antigen p53 [K04451]
* NFKB2 (100153829): nuclear factor NF-kappa-B p100 subunit isoform X1 [K04469]
* EP300 (100156226): LOW QUALITY PROTEIN: histone acetyltransferase p300 [K04498; EC 2.3.1.48]
* CREBBP (100620215): CREB-binding protein [K04498; EC 2.3.1.48]
* CCND1 (100738589): G1/S-specific cyclin-D1 [K04503]
* RHOA (396849): transforming protein RhoA [K04513]
* RBL1 (100153296): retinoblastoma-like protein 1 isoform X1 [K04681]
* CDKN2B (397227): cyclin-dependent kinase 4 inhibitor B [K04685]
* STAT3 (733648): signal transducer and activator of transcription 3 [K04692]
* IRF9 (780415): interferon regulatory factor 9 [K04693]
* NFKBIA (406188): NF-kappa-B inhibitor alpha [K04734]
* RELA (100135665): transcription factor p65 [K04735]
* IL6ST (100037294): interleukin-6 receptor subunit beta precursor [K05060]
* IRF3 (396656): interferon regulatory factor 3 [K05411]
* ACTN1 (100513412): alpha-actinin-1 [K05699]
* ACTN4 (100517284): alpha-actinin-4 isoform X1 [K05699]
* SRC (100154503): proto-oncogene tyrosine-protein kinase Src isoform X3 [K05704; EC 2.7.10.2]
* PXN (110256718): paxillin isoform X1 [K05760]
* SCIN (100512981): adseverin [K05768]
* LYN (100152890): tyrosine-protein kinase Lyn isoform X1 [K05854; EC 2.7.10.2]
* SYK (100125540): tyrosine-protein kinase SYK [K05855; EC 2.7.10.2]
* CREB1 (100736562): cyclic AMP-responsive element-binding protein 1 isoform X1 [K05870]
* CREB1 (397449): cAMP responsive element binding protein 1 [K05870]
* RBPJ (100518262): recombining binding protein suppressor of hairless isoform X4 [K06053]
* RBPJL (102163140): recombining binding protein suppressor of hairless-like protein [K06053]
* KAT2A (100524215): histone acetyltransferase KAT2A isoform X4 [K06062; EC 2.3.1.48]
* KAT2B (100626923): LOW QUALITY PROTEIN: histone acetyltransferase KAT2B [K06062; EC 2.3.1.48]
* SNW1 (100623576): SNW domain-containing protein 1 [K06063]
* HDAC2 (100156170): histone deacetylase 2 [K06067; EC 3.5.1.98]
* HDAC1 (100622482): histone deacetylase 1 [K06067; EC 3.5.1.98]
* RB1 (100151828): retinoblastoma-associated protein [K06618]
* CDKN1B (397584): cyclin-dependent kinase inhibitor 1B [K06624]
* CDKN1A (100152215): LOW QUALITY PROTEIN: cyclin-dependent kinase inhibitor 1 [K06625]
* CCNE2 (100512048): G1/S-specific cyclin-E2 [K06626]
* CCNE1 (100523248): G1/S-specific cyclin-E1 [K06626]
* CCNA1 (100156017): cyclin-A1 [K06627]
* CCNA2 (100415929): cyclin-A2 [K06627]
* YWHAE (100620600): 14-3-3 protein epsilon isoform X1 [K06630]
* MDM2 (100125959): E3 ubiquitin-protein ligase Mdm2 [K06643; EC 2.3.2.27]
* MAD1L1 (102157652): mitotic spindle assembly checkpoint protein MAD1 [K06679]
* SLA-3 (100037288): MHC class I antigen 3 precursor [K06751]
* SLA-1B (100037293): MHC class I antigen 1 isoform X2 [K06751]
* SLA-5B (100135029): MHC class I antigen 5 precursor [K06751]
* SLA-2 (100135031): MHC class I antigen 2 precursor [K06751]
* SLA-8 (100135036): MHC class I antigen 8 precursor [K06751]
* SLA-6 (100135037): MHC class I antigen 6 precursor [K06751]
* SLA-1A (100513601): MHC class I antigen [K06751]
* SLA-7 (396650): MHC class I antigen 7 precursor [K06751]
* IKBKG (100127355): NF-kappa-B essential modulator [K07210]
* KRAS (100518251): GTPase KRas isoform X2 [K07827]
* NRAS (100739349): GTPase NRas precursor [K07828]
* RASA2 (100515414): ras GTPase-activating protein 2 isoform X1 [K08053]
* HPN (100624088): serine protease hepsin isoform X1 [K08665; EC 3.4.21.106]
* CREB5 (100515635): cyclic AMP-responsive element-binding protein 5 isoform X1 [K09047]
* CREB3L4 (100142688): cyclic AMP-responsive element-binding protein 3-like protein 4 [K09048]
* CREB3 (100142689): cyclic AMP-responsive element-binding protein 3 [K09048]
* CREB3L1 (100516663): cyclic AMP-responsive element-binding protein 3-like protein 1 [K09048]
* CREB3L2 (100520468): cyclic AMP-responsive element-binding protein 3-like protein 2 [K09048]
* CREB3L3 (100522979): cyclic AMP-responsive element-binding protein 3-like protein 3 isoform X1 [K09048]
* ATF6B (100144516): cyclic AMP-dependent transcription factor ATF-6 beta [K09049]
* REL (100525104): proto-oncogene c-Rel isoform X1 [K09254]
* IRF7 (100037289): interferon regulatory factor 7 [K09447]
* DNAJA3 (100624182): dnaJ homolog subfamily A member 3, mitochondrial isoform X2 [K09504]
* TRAF5 (396616): TNF receptor-associated factor 5 isoform X2 [K09849]
* PMAIP1 (397278): phorbol-12-myristate-13-acetate-induced protein 1 [K10131]
* CCND2 (397162): G1/S-specific cyclin-D2 [K10151]
* CCND3 (780426): G1/S-specific cyclin-D3 [K10152]
* UBE3A (100522589): ubiquitin protein ligase E3A [K10587; EC 2.3.2.26]
* DDB1 (100522239): LOW QUALITY PROTEIN: DNA damage-binding protein 1 [K10610]
* UBR4 (102161705): LOW QUALITY PROTEIN: E3 ubiquitin-protein ligase UBR4 [K10691; EC 2.3.2.27]
* JAK1 (397202): tyrosine-protein kinase JAK1 [K11217; EC 2.7.10.2]
* JAK3 (100518649): tyrosine-protein kinase JAK3 isoform X1 [K11218; EC 2.7.10.2]
* STAT5A (397550): signal transducer and activator of transcription 5A [K11223]
* STAT5B (397340): signal transducer and activator of transcription 5B [K11224]
* H2BC1 (100152135): histone H2B type 1-A-like [K11252]
* H2BC2 (100152878): histone H2B type 1-A [K11252]
* 100155404: uncharacterized protein LOC100155404 [K11252]
* H2BC6 (100156127): LOW QUALITY PROTEIN: histone H2B type 1-M [K11252]
* H2BC14 (100156932): LOW QUALITY PROTEIN: histone H2B type 1 [K11252]
* H2BC8 (100156937): histone H2B type 1 [K11252]
* H2BC5 (100157327): histone H2B type 1-D [K11252]
* H2BC16 (100512420): LOW QUALITY PROTEIN: histone H2B type 1-K [K11252]
* H2BC26 (100515302): histone H2B type 3-B [K11252]
* H2BL1 (100519930): histone H2B subacrosomal variant-like [K11252]
* H2BC15 (100621915): histone H2B type 1-N [K11252]
* H2BC19 (100738744): histone H2B type 2-E [K11252]
* H2BC21 (100738859): histone H2B type 2-E [K11252]
* H2BK1 (102160938): late histone H2B.L4-like [K11252]
* H2BC20 (102162202): histone H2B type 2-E [K11252]
* H2BC18 (110255273): histone H2B type 2-F [K11252]
* H2BC3 (110261486): histone H2B type 1-B [K11252]
* H2BC10 (110261663): histone H2B type 1 [K11252]
* H2BC9 (110261669): histone H2B type 1 [K11252]
* H2BC11 (110261670): histone H2B type 1-J [K11252]
* H2BC13 (110261671): LOW QUALITY PROTEIN: histone H2B type 1-H-like [K11252]
* H2BC12 (110261672): histone H2B type 1-K [K11252]
* H4C11 (100158117): LOW QUALITY PROTEIN: histone H4 [K11254]
* H4C14 (100621389): histone H4 [K11254]
* H4C3 (110261477): histone H4 [K11254]
* H4C6 (110261487): histone H4 [K11254]
* H4C8 (110261673): histone H4 [K11254]
* H4C9 (110261674): histone H4 [K11254]
* H4C20 (110261675): histone H4 [K11254]
* HDAC3 (100511372): histone deacetylase 3 [K11404; EC 3.5.1.98]
* HDAC8 (100625846): histone deacetylase 8 isoform X1 [K11405; EC 3.5.1.98]
* HDAC5 (100515165): histone deacetylase 5 isoform X1 [K11406; EC 3.5.1.98]
* HDAC4 (100624050): histone deacetylase 4 isoform X1 [K11406; EC 3.5.1.98]
* HDAC6 (100621798): histone deacetylase 6 isoform X2 [K11407; EC 3.5.1.98]
* HDAC7 (100627559): LOW QUALITY PROTEIN: histone deacetylase 7 [K11408; EC 3.5.1.98]
* HDAC9 (100523163): histone deacetylase 9 isoform X1 [K11409; EC 3.5.1.98]
* HDAC11 (100515581): histone deacetylase 11 isoform X1 [K11418; EC 3.5.1.98]
* DDX3X (100515940): ATP-dependent RNA helicase DDX3X [K11594; EC 5.6.2.7]
* 100624590: ATP-dependent RNA helicase DDX3X isoform X1 [K11594; EC 5.6.2.7]
* CHD4 (100515610): chromodomain-helicase-DNA-binding protein 4 isoform X1 [K11643; EC 5.6.2.-]
* USP7 (100190899): ubiquitin carboxyl-terminal hydrolase 7 [K11838; EC 3.4.19.12]
* DLG1 (100157729): disks large homolog 1 isoform X14 [K12076]
* EGR2 (100038004): early growth response 2 [K12496]
* EGR3 (100516296): early growth response protein 3 isoform X1 [K12497]
* HNRNPK (100622191): heterogeneous nuclear ribonucleoprotein K [K12886]
* BAK1 (397543): bcl-2 homologous antagonist/killer isoform X2 [K14021]
* VDAC3 (397651): voltage-dependent anion-selective channel protein 3 [K15041]
* VAC14 (100513600): Vac14 homolog (S. cerevisiae) [K15305]
* RANBP1 (100151896): RAN binding protein 1 [K15306]
* SP100 (100517129): nuclear autoantigen Sp-100 isoform X8 [K15413]
* SND1 (100521760): staphylococcal nuclease domain-containing protein 1 [K15979]
* MRPS18B (100144465): small subunit ribosomal protein S18b, mitochondrial [K16174]
* SCRIB (110260417): LOW QUALITY PROTEIN: protein scribble homolog [K16175]
* EIF2AK2 (397588): interferon-induced, double-stranded RNA-activated protein kinase [K16195; EC 2.7.11.1]
* YWHAQ (100048964): 14-3-3 protein theta [K16197]
* YWHAB (100153160): 14-3-3 protein beta/alpha [K16197]
* YWHAZ (780440): 14-3-3 protein zeta/delta [K16197]
* YWHAH (100155504): 14-3-3 protein eta [K16198]
* YWHAG (100523057): 14-3-3 protein gamma [K16198]
* RBL2 (100627715): retinoblastoma-like protein 2 isoform X1 [K16332]
* HDAC10 (100518786): histone deacetylase 10 isoform X2 [K18671; EC 3.5.1.98]

This pathway is Viral carcinogenesis - Sus scrofa (pig).
KEGG pathway ssc05203
Class: Human Diseases > Cancer: overview

There is a strong association between viruses and the development of human malignancies. We now know that at least six human viruses, Epstein-Barr virus (EBV), hepatitis B virus (HBV), hepatitis C virus (HCV), human papilloma virus (HPV), human T-cell lymphotropic virus (HTLV-1) and Kaposi's associated sarcoma virus (KSHV) contribute to 10-15% of the cancers worldwide. Via expression of many potent oncoproteins, these tumor viruses promote an aberrant cell-proliferation via modulating cellular cell-signaling pathways and escape from cellular defense system such as blocking apoptosis. Human tumor virus oncoproteins can also disrupt pathways that are necessary for the maintenance of the integrity of host cellular genome. Viruses that encode such activities can contribute to initiation as well as progression of human cancers.
